Valine, leucine and isoleucine biosynthesis - Candidatus Uabimicrobium helgolandensis
KEGG pathway uhl00290
Organism: Candidatus Uabimicrobium helgolandensis (Prokaryotes > Bacteria > Planctomycetota > Uabimicrobium)
Derived from the reference map by orthology, which does not show that the pathway is active here.
Class: Metabolism > Amino acid metabolism

## Reactions
* Pyruvate => (S)-2-Acetolactate. (S)-2-Acetolactate + CO2 <=> 2 Pyruvate (R00226, EC 2.2.1.6). Catalysed by acetolactate synthase I/II/III large subunit: UABHE_002092, UABHE_004963.
* 3-Methyl-2-oxobutanoic acid => L-Valine. L-Valine + 2-Oxoglutarate <=> 3-Methyl-2-oxobutanoic acid + L-Glutamate (R01214, EC 2.6.1.42). Catalysed by branched-chain amino acid aminotransferase: UABHE_005418.
* 2-Oxobutanoate => (S)-2-Aceto-2-hydroxybutanoate. Pyruvate + 2-Oxobutanoate <=> (S)-2-Aceto-2-hydroxybutanoate + CO2 (R08648, EC 2.2.1.6). Catalysed by acetolactate synthase I/II/III large subunit: UABHE_002092, UABHE_004963.
* (S)-3-Methyl-2-oxopentanoic acid => L-Isoleucine. L-Isoleucine + 2-Oxoglutarate <=> (S)-3-Methyl-2-oxopentanoic acid + L-Glutamate (R02199, EC 2.6.1.42). Catalysed by branched-chain amino acid aminotransferase: UABHE_005418.
* L-Threonine => 2-Oxobutanoate. L-Threonine <=> 2-Oxobutanoate + Ammonia (R00996, EC 4.3.1.19). Catalysed by threonine dehydratase: UABHE_001449.
* (R)-2-Methylmalate => 2-Methylmaleate. (R)-2-Methylmalate <=> 2-Methylmaleate + H2O (R03896, EC 4.2.1.35). Catalysed by 3-isopropylmalate/(R)-2-methylmalate dehydratase large subunit: lysF (UABHE_005666).
* 2-Methylmaleate => D-erythro-3-Methylmalate. 2-Methylmaleate + H2O <=> D-erythro-3-Methylmalate (R03898, EC 4.2.1.35). Catalysed by 3-isopropylmalate/(R)-2-methylmalate dehydratase large subunit: lysF.
* D-erythro-3-Methylmalate => 2-Oxobutanoate. 2-Oxobutanoate + CO2 + NADH + H+ <=> D-erythro-3-Methylmalate + NAD+ (R00994, EC 1.1.1.85). Catalysed by 3-isopropylmalate dehydrogenase: UABHE_000773.
* alpha-Isopropylmalate <=> 2-Isopropylmaleate. alpha-Isopropylmalate <=> 2-Isopropylmaleate + H2O (R03968, EC 4.2.1.33). Catalysed by 3-isopropylmalate/(R)-2-methylmalate dehydratase large subunit: lysF.
* (2R,3S)-3-Isopropylmalate <=> 2-Isopropylmaleate. (2R,3S)-3-Isopropylmalate <=> 2-Isopropylmaleate + H2O (R04001, EC 4.2.1.33). Catalysed by 3-isopropylmalate/(R)-2-methylmalate dehydratase large subunit: lysF.
* (2R,3S)-3-Isopropylmalate <=> (2S)-2-Isopropyl-3-oxosuccinate. (2R,3S)-3-Isopropylmalate + NAD+ <=> (2S)-2-Isopropyl-3-oxosuccinate + NADH + H+ (R04426, EC 1.1.1.85). Catalysed by 3-isopropylmalate dehydrogenase: UABHE_000773.
* 3-Methyl-2-oxobutanoic acid <=> L-Valine. L-Valine + Pyruvate <=> 3-Methyl-2-oxobutanoic acid + L-Alanine (R01215, EC 2.6.1.66). Catalysed by alanine-synthesizing transaminase: UABHE_001873.
* L-Leucine <=> 4-Methyl-2-oxopentanoate. L-Leucine + 2-Oxoglutarate <=> 4-Methyl-2-oxopentanoate + L-Glutamate (R01090, EC 2.6.1.42). Catalysed by branched-chain amino acid aminotransferase: UABHE_005418.
